A KEGG organism pathway
Organism: Salvelinus fontinalis (brook trout) (Eukaryotes > Animals > Fishes > other Teleostei)
Genes are placed on KEGG's reference pathway by orthology. The organism may not use every step.

Reaction sequence 1:
(1) Palmitoyl-CoA => trans-Hexadec-2-enoyl-CoA. Palmitoyl-CoA + FAD <=> trans-Hexadec-2-enoyl-CoA + FADH2 (R01279, EC 1.3.3.6, 1.3.8.7, 1.3.8.8, 1.3.8.9). Catalysed by acyl-CoA oxidase: 129837964, 129839251, acox3 (129865568); acyl-CoA dehydrogenase: acadm (129813656); long-chain-acyl-CoA dehydrogenase: acadl (129860040); very long chain acyl-CoA dehydrogenase: acadvl (129868772).
(2) trans-Hexadec-2-enoyl-CoA <=> (S)-3-Hydroxyhexadecanoyl-CoA. (S)-3-Hydroxyhexadecanoyl-CoA <=> trans-Hexadec-2-enoyl-CoA + H2O (R04738, EC 4.2.1.17). Catalysed by enoyl-CoA hydratase: echs1 (129836050); enoyl-CoA hydratase / 3-hydroxyacyl-CoA dehydrogenase / 3,2-trans-enoyl-CoA isomerase: ehhadh (129816904); enoyl-CoA hydratase / long-chain 3-hydroxyacyl-CoA dehydrogenase: hadhab (129811923), 129813139.
(3) (S)-3-Hydroxyhexadecanoyl-CoA <=> 3-Oxopalmitoyl-CoA. (S)-3-Hydroxyhexadecanoyl-CoA + NAD+ <=> 3-Oxopalmitoyl-CoA + NADH + H+ (R04737, EC 1.1.1.211, 1.1.1.35). Catalysed by 3-hydroxyacyl-CoA dehydrogenase: 129845922, 129845923; enoyl-CoA hydratase / 3-hydroxyacyl-CoA dehydrogenase / 3,2-trans-enoyl-CoA isomerase: ehhadh; enoyl-CoA hydratase / long-chain 3-hydroxyacyl-CoA dehydrogenase: hadhab, 129813139.
(4) 3-Oxopalmitoyl-CoA <=> Tetradecanoyl-CoA + Acetyl-CoA. Tetradecanoyl-CoA + Acetyl-CoA <=> CoA + 3-Oxopalmitoyl-CoA (R03991, EC 2.3.1.16). Catalysed by acetyl-CoA acyltransferase 2: acaa2 (129826487), 129853715; acetyl-CoA acyltransferase: hadhb (129825609); acetyl-CoA acyltransferase 1: 129847381.
(5) Tetradecanoyl-CoA => trans-Tetradec-2-enoyl-CoA. Tetradecanoyl-CoA + FAD <=> trans-Tetradec-2-enoyl-CoA + FADH2 (R03990, EC 1.3.3.6, 1.3.8.7, 1.3.8.8, 1.3.8.9). Catalysed by acyl-CoA oxidase: 129837964, 129839251, acox3; acyl-CoA dehydrogenase: acadm; long-chain-acyl-CoA dehydrogenase: acadl; very long chain acyl-CoA dehydrogenase: acadvl.
(6) trans-Tetradec-2-enoyl-CoA <=> (S)-3-Hydroxytetradecanoyl-CoA. (S)-3-Hydroxytetradecanoyl-CoA <=> trans-Tetradec-2-enoyl-CoA + H2O (R04740, EC 4.2.1.17). Catalysed by enoyl-CoA hydratase: echs1; enoyl-CoA hydratase / 3-hydroxyacyl-CoA dehydrogenase / 3,2-trans-enoyl-CoA isomerase: ehhadh; enoyl-CoA hydratase / long-chain 3-hydroxyacyl-CoA dehydrogenase: hadhab, 129813139.
(7) (S)-3-Hydroxytetradecanoyl-CoA <=> 3-Oxotetradecanoyl-CoA. (S)-3-Hydroxytetradecanoyl-CoA + NAD+ <=> 3-Oxotetradecanoyl-CoA + NADH (R04739, EC 1.1.1.211, 1.1.1.35). Catalysed by 3-hydroxyacyl-CoA dehydrogenase: 129845922, 129845923; enoyl-CoA hydratase / 3-hydroxyacyl-CoA dehydrogenase / 3,2-trans-enoyl-CoA isomerase: ehhadh; enoyl-CoA hydratase / long-chain 3-hydroxyacyl-CoA dehydrogenase: hadhab, 129813139.
(8) 3-Oxotetradecanoyl-CoA <=> Lauroyl-CoA + Acetyl-CoA. Lauroyl-CoA + Acetyl-CoA <=> CoA + 3-Oxotetradecanoyl-CoA (R03858, EC 2.3.1.16). Catalysed by acetyl-CoA acyltransferase 2: acaa2, 129853715; acetyl-CoA acyltransferase: hadhb; acetyl-CoA acyltransferase 1: 129847381.
(9) Lauroyl-CoA => 2-trans-Dodecenoyl-CoA. Lauroyl-CoA + FAD <=> 2-trans-Dodecenoyl-CoA + FADH2 (R03857, EC 1.3.3.6, 1.3.8.7, 1.3.8.8). Catalysed by acyl-CoA oxidase: 129837964, 129839251, acox3; acyl-CoA dehydrogenase: acadm; long-chain-acyl-CoA dehydrogenase: acadl.
(10) 2-trans-Dodecenoyl-CoA <=> (S)-3-Hydroxydodecanoyl-CoA. (S)-3-Hydroxydodecanoyl-CoA <=> 2-trans-Dodecenoyl-CoA + H2O (R04170, EC 4.2.1.17). Catalysed by enoyl-CoA hydratase: echs1; enoyl-CoA hydratase / 3-hydroxyacyl-CoA dehydrogenase / 3,2-trans-enoyl-CoA isomerase: ehhadh; enoyl-CoA hydratase / long-chain 3-hydroxyacyl-CoA dehydrogenase: hadhab, 129813139.
(11) (S)-3-Hydroxydodecanoyl-CoA <=> 3-Oxododecanoyl-CoA. (S)-3-Hydroxydodecanoyl-CoA + NAD+ <=> 3-Oxododecanoyl-CoA + NADH + H+ (R04741, EC 1.1.1.211, 1.1.1.35). Catalysed by 3-hydroxyacyl-CoA dehydrogenase: 129845922, 129845923; enoyl-CoA hydratase / 3-hydroxyacyl-CoA dehydrogenase / 3,2-trans-enoyl-CoA isomerase: ehhadh; enoyl-CoA hydratase / long-chain 3-hydroxyacyl-CoA dehydrogenase: hadhab, 129813139.
(12) 3-Oxododecanoyl-CoA <=> Decanoyl-CoA + Acetyl-CoA. Decanoyl-CoA + Acetyl-CoA <=> CoA + 3-Oxododecanoyl-CoA (R04742, EC 2.3.1.16). Catalysed by acetyl-CoA acyltransferase 2: acaa2, 129853715; acetyl-CoA acyltransferase: hadhb; acetyl-CoA acyltransferase 1: 129847381.
(13) Decanoyl-CoA => trans-Dec-2-enoyl-CoA. Decanoyl-CoA + FAD <=> trans-Dec-2-enoyl-CoA + FADH2 (R04754, EC 1.3.3.6, 1.3.8.7, 1.3.8.8). Catalysed by acyl-CoA oxidase: 129837964, 129839251, acox3; acyl-CoA dehydrogenase: acadm; long-chain-acyl-CoA dehydrogenase: acadl.
(14) trans-Dec-2-enoyl-CoA <=> (S)-Hydroxydecanoyl-CoA. (S)-Hydroxydecanoyl-CoA <=> trans-Dec-2-enoyl-CoA + H2O (R04744, EC 4.2.1.17). Catalysed by enoyl-CoA hydratase: echs1; enoyl-CoA hydratase / 3-hydroxyacyl-CoA dehydrogenase / 3,2-trans-enoyl-CoA isomerase: ehhadh; enoyl-CoA hydratase / long-chain 3-hydroxyacyl-CoA dehydrogenase: hadhab, 129813139.
(15) (S)-Hydroxydecanoyl-CoA <=> 3-Oxodecanoyl-CoA. (S)-Hydroxydecanoyl-CoA + NAD+ <=> 3-Oxodecanoyl-CoA + NADH + H+ (R04743, EC 1.1.1.211, 1.1.1.35). Catalysed by 3-hydroxyacyl-CoA dehydrogenase: 129845922, 129845923; enoyl-CoA hydratase / 3-hydroxyacyl-CoA dehydrogenase / 3,2-trans-enoyl-CoA isomerase: ehhadh; enoyl-CoA hydratase / long-chain 3-hydroxyacyl-CoA dehydrogenase: hadhab, 129813139.
(16) 3-Oxodecanoyl-CoA <=> Octanoyl-CoA + Acetyl-CoA. Octanoyl-CoA + Acetyl-CoA <=> CoA + 3-Oxodecanoyl-CoA (R03778, EC 2.3.1.16). Catalysed by acetyl-CoA acyltransferase 2: acaa2, 129853715; acetyl-CoA acyltransferase: hadhb; acetyl-CoA acyltransferase 1: 129847381.
(17) Octanoyl-CoA => trans-Oct-2-enoyl-CoA. Octanoyl-CoA + FAD <=> trans-Oct-2-enoyl-CoA + FADH2 (R03777, EC 1.3.3.6, 1.3.8.7, 1.3.8.8). Catalysed by acyl-CoA oxidase: 129837964, 129839251, acox3; acyl-CoA dehydrogenase: acadm; long-chain-acyl-CoA dehydrogenase: acadl.
(18) trans-Oct-2-enoyl-CoA <=> (S)-3-Hydroxyoctanoyl-CoA. (S)-3-Hydroxyoctanoyl-CoA <=> trans-Oct-2-enoyl-CoA + H2O (R04746, EC 4.2.1.17). Catalysed by enoyl-CoA hydratase: echs1; enoyl-CoA hydratase / 3-hydroxyacyl-CoA dehydrogenase / 3,2-trans-enoyl-CoA isomerase: ehhadh; enoyl-CoA hydratase / long-chain 3-hydroxyacyl-CoA dehydrogenase: hadhab, 129813139.
(19) (S)-3-Hydroxyoctanoyl-CoA <=> 3-Oxooctanoyl-CoA. (S)-3-Hydroxyoctanoyl-CoA + NAD+ <=> 3-Oxooctanoyl-CoA + NADH + H+ (R04745, EC 1.1.1.211, 1.1.1.35). Catalysed by 3-hydroxyacyl-CoA dehydrogenase: 129845922, 129845923; enoyl-CoA hydratase / 3-hydroxyacyl-CoA dehydrogenase / 3,2-trans-enoyl-CoA isomerase: ehhadh; enoyl-CoA hydratase / long-chain 3-hydroxyacyl-CoA dehydrogenase: hadhab, 129813139.
(20) 3-Oxooctanoyl-CoA <=> Hexanoyl-CoA + Acetyl-CoA. Hexanoyl-CoA + Acetyl-CoA <=> CoA + 3-Oxooctanoyl-CoA (R04747, EC 2.3.1.16). Catalysed by acetyl-CoA acyltransferase 2: acaa2, 129853715; acetyl-CoA acyltransferase: hadhb; acetyl-CoA acyltransferase 1: 129847381.
(21) Hexanoyl-CoA => trans-Hex-2-enoyl-CoA. Hexanoyl-CoA + FAD <=> trans-Hex-2-enoyl-CoA + FADH2 (R04751, EC 1.3.3.6, 1.3.8.1, 1.3.8.5, 1.3.8.7, 1.3.8.8). Catalysed by acyl-CoA oxidase: 129837964, 129839251, acox3; butyryl-CoA dehydrogenase: acads (129818098); acyl-CoA dehydrogenase: acadm; long-chain-acyl-CoA dehydrogenase: acadl; short-chain 2-methylacyl-CoA dehydrogenase: 129845836, 129845967.
(22) trans-Hex-2-enoyl-CoA <=> (S)-Hydroxyhexanoyl-CoA. (S)-Hydroxyhexanoyl-CoA <=> trans-Hex-2-enoyl-CoA + H2O (R04749, EC 4.2.1.17). Catalysed by enoyl-CoA hydratase: echs1; enoyl-CoA hydratase / 3-hydroxyacyl-CoA dehydrogenase / 3,2-trans-enoyl-CoA isomerase: ehhadh; enoyl-CoA hydratase / long-chain 3-hydroxyacyl-CoA dehydrogenase: hadhab, 129813139.
(23) (S)-Hydroxyhexanoyl-CoA <=> 3-Oxohexanoyl-CoA. (S)-Hydroxyhexanoyl-CoA + NAD+ <=> 3-Oxohexanoyl-CoA + NADH + H+ (R04748, EC 1.1.1.211, 1.1.1.35). Catalysed by 3-hydroxyacyl-CoA dehydrogenase: 129845922, 129845923; enoyl-CoA hydratase / 3-hydroxyacyl-CoA dehydrogenase / 3,2-trans-enoyl-CoA isomerase: ehhadh; enoyl-CoA hydratase / long-chain 3-hydroxyacyl-CoA dehydrogenase: hadhab, 129813139.
(24) 3-Oxohexanoyl-CoA <=> Butanoyl-CoA + Acetyl-CoA. Acetyl-CoA + Butanoyl-CoA <=> CoA + 3-Oxohexanoyl-CoA (R01177, EC 2.3.1.16, 2.3.1.9). Catalysed by acetyl-CoA C-acetyltransferase: acat2 (129825326), acat1 (129868263); acetyl-CoA acyltransferase 2: acaa2, 129853715; acetyl-CoA acyltransferase: hadhb; acetyl-CoA acyltransferase 1: 129847381.
(25) Butanoyl-CoA => Crotonoyl-CoA. Butanoyl-CoA + FAD <=> FADH2 + Crotonoyl-CoA (R01175, EC 1.3.3.6, 1.3.8.1, 1.3.8.7). Catalysed by acyl-CoA oxidase: 129837964, 129839251, acox3; butyryl-CoA dehydrogenase: acads; acyl-CoA dehydrogenase: acadm; short-chain 2-methylacyl-CoA dehydrogenase: 129845836, 129845967.
(26) Crotonoyl-CoA <=> (S)-3-Hydroxybutanoyl-CoA. (S)-3-Hydroxybutanoyl-CoA <=> Crotonoyl-CoA + H2O (R03026, EC 4.2.1.17). Catalysed by enoyl-CoA hydratase: echs1; enoyl-CoA hydratase / 3-hydroxyacyl-CoA dehydrogenase / 3,2-trans-enoyl-CoA isomerase: ehhadh; enoyl-CoA hydratase / long-chain 3-hydroxyacyl-CoA dehydrogenase: hadhab, 129813139.
(27) (S)-3-Hydroxybutanoyl-CoA <=> Acetoacetyl-CoA. (S)-3-Hydroxybutanoyl-CoA + NAD+ <=> Acetoacetyl-CoA + NADH + H+ (R01975, EC 1.1.1.35). Catalysed by 3-hydroxyacyl-CoA dehydrogenase: 129845922, 129845923; enoyl-CoA hydratase / 3-hydroxyacyl-CoA dehydrogenase / 3,2-trans-enoyl-CoA isomerase: ehhadh.
(28) Acetoacetyl-CoA <=> Acetyl-CoA. 2 Acetyl-CoA <=> CoA + Acetoacetyl-CoA (R00238, EC 2.3.1.16, 2.3.1.9). Catalysed by acetyl-CoA C-acetyltransferase: acat2, acat1; acetyl-CoA acyltransferase 2: acaa2, 129853715; acetyl-CoA acyltransferase: hadhb; acetyl-CoA acyltransferase 1: 129847381.

Further reactions:
* Hexadecanoic acid <=> Palmitoyl-CoA. ATP + Hexadecanoic acid + CoA <=> AMP + Palmitoyl-CoA + Diphosphate (R01280, EC 6.2.1.3). Catalysed by long-chain-fatty-acid---CoA ligase: 129814179, 129816538, 129820953, 129823654, 129826285, 129827574, 129831809, 129841021, 129853546, acsl5 (129854994), acsl1a (129855752), 129858685, 129868200, 129868528; long-chain-fatty-acid---CoA ligase: 129810633, 129826085, 129853269, 129855579.
* L-Palmitoylcarnitine => Palmitoyl-CoA. Palmitoyl-CoA + L-Carnitine <=> CoA + L-Palmitoylcarnitine (R01923, EC 2.3.1.21). Catalysed by carnitine O-palmitoyltransferase 1, liver isoform: cpt1a2b (129823798), 129834176, 129855451, 129862231, cpt1ab (129862882), 129866962; carnitine O-palmitoyltransferase 2: cpt2 (129810790).
* Glutaryl-CoA => Crotonoyl-CoA. Glutaryl-CoA + FAD <=> FADH2 + Crotonoyl-CoA + CO2 (R02487, EC 1.3.8.6). Catalysed by glutaryl-CoA dehydrogenase: 129826421, 129833358, gcdha (129839523).
* cis,cis-3,6-Dodecadienoyl-CoA <=> trans,cis-Lauro-2,6-dienoyl-CoA (R04756, EC 5.3.3.8). Catalysed by enoyl-CoA hydratase / 3-hydroxyacyl-CoA dehydrogenase / 3,2-trans-enoyl-CoA isomerase: ehhadh; Delta3-Delta2-enoyl-CoA isomerase: 129844760, 129844919; Delta3-Delta2-enoyl-CoA isomerase: 129822814, eci2 (129859448).
* Primary alcohol <=> Aldehyde. Primary alcohol + NAD+ <=> Aldehyde + NADH + H+ (R00623, EC 1.1.1.1). Catalysed by S-(hydroxymethyl)glutathione dehydrogenase / alcohol dehydrogenase: 129811797, 129858274.
* Aldehyde <=> Fatty acid. Aldehyde + NAD+ + H2O <=> Fatty acid + NADH + H+ (R00631, EC 1.2.1.3). Catalysed by aldehyde dehydrogenase (NAD+): 129822398, 129822399, aldh16a1 (129823531), 129827587, 129831638, 129837367, 129857315, aldh3a2b (129868800); aldehyde dehydrogenase family 9 member A1: aldh9a1a.1 (129810786), aldh9a1b (129813815); aldehyde dehydrogenase family 7 member A1: aldh7a1 (129818983).
* Fatty acid => omega-Hydroxy fatty acid. Fatty acid + Oxygen + [Reduced NADPH---hemoprotein reductase] <=> omega-Hydroxy fatty acid + [Oxidized NADPH---hemoprotein reductase] + H2O (R01348, EC 1.14.14.80). Catalysed by long-chain fatty acid omega-monooxygenase: 129845915, 129845918.

This pathway is Fatty acid degradation - Salvelinus fontinalis (brook trout).
KEGG pathway sfon00071
Class: Metabolism > Lipid metabolism

Modules complete in this genome:
* beta-Oxidation, acyl-CoA synthesis (M00086)
* beta-Oxidation (M00087)
